A KEGG organism pathway
Organism: Strix uralensis (Ural owl) (Eukaryotes > Animals > Birds > Strigiformes)
Genes are placed on KEGG's reference pathway by orthology. The organism may not use every step.
Only part of this genome's gene assignments is listed here.

Interactions and regulation (reference wiring, genes placed by orthology):
  1-Acyl-sn-glycerol 3-phosphate activates LPAR1 group (LPAR1, LPAR2, LPAR4, LPAR5).
  LPAR1 group activates GNA13.
  GNA13 activates ARHGEF12.
  ARHGEF12 activates RHOA.
  RHOA activates ROCK1/ROCK2 and DIAPH2.
  RHOA inhibits RAC1/RAC2/RAC3.
  RAC1/RAC2/RAC3 activates IQGAP1/IQGAP2, BAIAP2 and PAK2 group (PAK2, PAK3, PAK5, PAK6).
  RAC1/RAC2/RAC3 inhibits the complex of ABI2 + NCKAP1L/NCKAP1 + CYFIP1/CYFIP2.
  PAK2 group phosphorylates ARHGEF6/ARHGEF7 and LIMK1/LIMK2.
  PAK2 group inhibits MYLK4/MYLK/MYLK3 by phosphorylation.
  ARHGEF6/ARHGEF7 activates GIT1 and RAC1/RAC2/RAC3.
  ARHGEF6/ARHGEF7 inhibits ARHGEF12.
  GIT1 inhibits PXN.
  MYLK4/MYLK/MYLK3 phosphorylates MYL2 group (MYL2, MYL9, MYL10, 141947594 [MYL12]).
  LIMK1/LIMK2 inhibits CFL2 by phosphorylation.
  The complex of ABI2 + NCKAP1L/NCKAP1 + CYFIP1/CYFIP2 inhibits the complex of WASF1 + BRK1.
  The complex of WASF1 + BRK1 activates ACTR2 group (ACTR2, ACTR3B, ACTR3, ARPC1A, ARPC1B, ARPC2, ARPC3, ARPC4, ARPC5, ARPC5L).
  BAIAP2 activates WASF2.
  WASF2 activates ACTR2 group.
  ROCK1/ROCK2 activates MYL2 group.
  ROCK1/ROCK2 phosphorylates SLC9A1, PIP5K1C group (PIP5K1C, PIP5K1A, PIP5K1B, PIP4K2A, PIP4K2B, PIKFYVE) and LIMK1/LIMK2.
  ROCK1/ROCK2 inhibits PPP1CB group (PPP1CB, PPP1CA, PPP1CC, PPP1R12A, PPP1R12B) by phosphorylation.
  PIP5K1C group is linked to VCL and ACTN4/ACTN1 via 1-Phosphatidyl-D-myo-inositol 4,5-bisphosphate/1-Phosphatidyl-1D-myo-inositol 3,4-bisphosphate.
  SLC9A1 activates EZR/RDX/MSN.
  PPP1CB group inhibits MYL2 group by dephosphorylation.
  DIAPH2 activates PFN4/PFN2.
  F2 activates F2R.
  F2R activates GNA13.
  INS activates INSRR group (INSRR, EGFR, FGFR1, FGFR2, FGFR3, FGFR4, PDGFRA, PDGFRB).
  INSRR group activates SOS1/SOS2.
  SOS1/SOS2 activates HRAS group (HRAS, KRAS, NRAS, RRAS2, MRAS).
  HRAS group activates BRAF/RAF1/MOS, PIK3CB group (PIK3CB, PIK3CA, PIK3CD, PIK3R2, PIK3R1, PIK3R3) and ARHGEF6.
  BRAF/RAF1/MOS phosphorylates MAP2K1/MAP2K2.
  MAP2K1/MAP2K2 phosphorylates MAPK1.
  MAPK1 inhibits ROCK1/ROCK2 by phosphorylation.
  ARHGEF6 activates RAC1/RAC2/RAC3.
  EGF group (EGF, FGF1, FGF10, FGF9, FGF5, FGF6, FGF8, FGF7, FGF16, FGF18, FGF3, FGF4, FGF19, FGF23, PDGFA, PDGFB, PDGFD, PDGFC) activates INSRR group.
  FN1 activates ITGA1 group (ITGA1, ITGA2, ITGA2B, ITGA3, ITGA4, ITGA6, ITGA7, ITGA8, ITGA9, ITGA10, ITGA11, ITGAV, ITGB1, ITGB2, ITGB3, ITGB4, ITGB5, ITGB6, ITGB8).
  ITGA1 group activates SRC and the complex of CRKL/CRK + BCAR1 + PTK2.
  SRC phosphorylates ARHGAP35.
  ARHGAP35 inhibits RHOA.
  The complex of CRKL/CRK + BCAR1 + PTK2 activates DOCK1.
  DOCK1 activates RAC1/RAC2/RAC3.
  Acetylcholine activates BDKRB2 group (BDKRB2, CHRM2, CHRM3, CHRM4, CHRM5).
  BDKRB2 group activates GNG12.
  GNG12 activates FGD3 and PAK2 group.
  FGD3 activates CDC42.
  CDC42 activates PAK2 group, IQGAP1/IQGAP2, DIAPH3 and WASL.
  DIAPH3 activates BAIAP2.
  BAIAP2 activates ENAH.
  WASL activates ACTR2 group.
  C5 group (C5, C6, C7, C8A, C8B, C9) activates AKT2/AKT3/AKT1.
  CXCR4 activates GNA13.
  VAV1 group (VAV1, VAV3, VAV2, TIAM1) is linked to PIK3CB group via Phosphatidylinositol-3,4,5-trisphosphate.
  VAV1 group activates RAC1/RAC2/RAC3.
  APC2/APC activates SPATA13/ARHGEF4/141939712 [ARHGEF4_29].
  SPATA13/ARHGEF4/141939712 [ARHGEF4_29] activates RAC1/RAC2/RAC3.
  ACTB/ACTG1/141948271 [ACTB_G1] binds ACTR2 group.
  CYRIA inhibits RAC1/RAC2/RAC3.
  ACTB/ACTG1/141948271 [ACTB_G1] binds CFL2, PFN4/PFN2 and TMSB4X.
  SSH1/SSH2 dephosphorylates CFL2.
  MYH9/MYH11/MYH10 binds ACTB/ACTG1/141948271 [ACTB_G1] and MYL2 group.
  VCL is linked to PIP5K1C group via 1-Phosphatidyl-D-myo-inositol 4,5-bisphosphate/1-Phosphatidyl-1D-myo-inositol 3,4-bisphosphate.
  PIP5K1C group inhibits SCIN/GSN.

Genes:
  PIP5K1C (141935558): 1-phosphatidylinositol-4-phosphate 5-kinase [K00889; EC 2.7.1.68]
  PIP5K1A (141936492): 1-phosphatidylinositol-4-phosphate 5-kinase [K00889; EC 2.7.1.68]
  PIP5K1B (141937958): 1-phosphatidylinositol-4-phosphate 5-kinase [K00889; EC 2.7.1.68]
  MYLK4 (141945314): myosin-light-chain kinase [K00907; EC 2.7.11.18]
  MYLK (141945435): myosin-light-chain kinase [K00907; EC 2.7.11.18]
  MYLK3 (141948663): myosin-light-chain kinase [K00907; EC 2.7.11.18]
  PIP4K2A (141942557): 1-phosphatidylinositol-5-phosphate 4-kinase [K00920; EC 2.7.1.149]
  PIP4K2B (141953677): 1-phosphatidylinositol-5-phosphate 4-kinase [K00920; EC 2.7.1.149]
  PIKFYVE (141945220): 1-phosphatidylinositol-3-phosphate 5-kinase [K00921; EC 2.7.1.150]
  PIK3CB (141947072): phosphatidylinositol-4,5-bisphosphate 3-kinase catalytic subunit alpha/beta/delta [K00922; EC 2.7.1.153]
  PIK3CA (141947428): phosphatidylinositol-4,5-bisphosphate 3-kinase catalytic subunit alpha/beta/delta [K00922; EC 2.7.1.153]
  PIK3CD (141954059): phosphatidylinositol-4,5-bisphosphate 3-kinase catalytic subunit alpha/beta/delta [K00922; EC 2.7.1.153]
  F2 (141943099): coagulation factor II (thrombin) [K01313; EC 3.4.21.5]
  APC2 (141935296): adenomatosis polyposis coli protein [K02085]
  APC (141938162): adenomatosis polyposis coli protein [K02085]
  PIK3R2 (141935220): phosphoinositide-3-kinase regulatory subunit alpha/beta/delta [K02649]
  PIK3R1 (141938363): phosphoinositide-3-kinase regulatory subunit alpha/beta/delta [K02649]
  PIK3R3 (141946419): phosphoinositide-3-kinase regulatory subunit alpha/beta/delta [K02649]
  HRAS (141950234): GTPase HRas [K02833]
  SOS1 (141941445): son of sevenless [K03099]
  SOS2 (141943609): son of sevenless [K03099]
  F2R (141938103): coagulation factor II (thrombin) receptor [K03914]
  BDKRB2 (141942283): bradykinin receptor B2 [K03916]
  C5 (141953019): complement component 5 [K03994]
  C6 (141937552): complement component 6 [K03995]
  C7 (141937898): complement component 7 [K03996]
  C8A (141946333): complement component 8 subunit alpha [K03997]
  C8B (141946332): complement component 8 subunit beta [K03998]
  C9 (141937586): complement component 9 [K04000]
  CHRM2 (141944708): muscarinic acetylcholine receptor M2 [K04130]
  CHRM3 (141941835): muscarinic acetylcholine receptor M3 [K04131]
  CHRM4 (141942241): muscarinic acetylcholine receptor M4 [K04132]
  CHRM5 (141942253): muscarinic acetylcholine receptor M5 [K04133]
  CXCR4 (141945487): C-X-C chemokine receptor type 4 [K04189]
  LPAR4 (141949354): lysophosphatidic acid receptor 4 [K04275]
  LPAR1 (141938029): lysophosphatidic acid receptor 1 [K04289]
  LPAR2 (141937210): lysophosphatidic acid receptor 2 [K04291]
  GNG12 (141946285): guanine nucleotide-binding protein G(I)/G(S)/G(O) subunit gamma-12 [K04347]
  EGF (141942860): epidermal growth factor [K04357]
  FGF10 (141937561): fibroblast growth factor [K04358]
  FGF9 (141939728): fibroblast growth factor [K04358]
  FGF5 (141942178): fibroblast growth factor [K04358]
  FGF6 (141943846): fibroblast growth factor [K04358]
  FGF8 (141945652): fibroblast growth factor [K04358]
  FGF7 (141948456): fibroblast growth factor [K04358]
  FGF16 (141949184): fibroblast growth factor [K04358]
  FGF18 (141949650): fibroblast growth factor [K04358]
  FGF3 (141950296): fibroblast growth factor [K04358]
  FGF4 (141950325): fibroblast growth factor [K04358]
  PDGFA (141950834): platelet-derived growth factor subunit A [K04359]
  EGFR (141953266): epidermal growth factor receptor [K04361; EC 2.7.10.1]
  FGFR1 (141935646): fibroblast growth factor receptor 1 [K04362; EC 2.7.10.1]
  PDGFRA (141942602): platelet-derived growth factor receptor alpha [K04363; EC 2.7.10.1]
  BRAF (141944718): B-Raf proto-oncogene serine/threonine-protein kinase [K04365; EC 2.7.11.1]
  RAF1 (141947955): RAF proto-oncogene serine/threonine-protein kinase [K04366; EC 2.7.11.1]
  MOS (141954332): proto-oncogene serine/threonine-protein kinase mos [K04367; EC 2.7.11.1]
  MAP2K1 (141948127): mitogen-activated protein kinase kinase 1 [K04368; EC 2.7.12.2]
  MAP2K2 (141935466): mitogen-activated protein kinase kinase 2 [K04369; EC 2.7.12.2]
  MAPK1 (141951439): mitogen-activated protein kinase 1/3 [K04371; EC 2.7.11.24]
  RAC1 (141950930): Ras-related C3 botulinum toxin substrate 1 [K04392]
  CDC42 (141953980): cell division control protein 42 [K04393]
  PAK2 (141947165): p21-activated kinase 2 [K04410; EC 2.7.11.1]
  CRKL (141951080): C-crk adapter molecule crk [K04438]
  CRK (141952804): C-crk adapter molecule crk [K04438]
  AKT2 (141935972): RAC serine/threonine-protein kinase [K04456; EC 2.7.11.1]
  AKT3 (141941098): RAC serine/threonine-protein kinase [K04456; EC 2.7.11.1]
  AKT1 (141943503): RAC serine/threonine-protein kinase [K04456; EC 2.7.11.1]
  RHOA (141947826): Ras homolog gene family, member A [K04513]
  ROCK1 (141947744): Rho-associated protein kinase 1 [K04514; EC 2.7.11.39]
  INS (141950348): insulin [K04526]
  GNA13 (141952302): guanine nucleotide-binding protein subunit alpha-13 [K04639]
  INSRR (141936227): insulin receptor-related receptor [K05086; EC 2.7.10.1]
  PDGFRB (141949704): platelet-derived growth factor receptor beta [K05089; EC 2.7.10.1]
  FGFR2 (141946134): fibroblast growth factor receptor 2 [K05093; EC 2.7.10.1]
  FGFR3 (141942421): fibroblast growth factor receptor 3 [K05094; EC 2.7.10.1]
  FGFR4 (141949530): fibroblast growth factor receptor 4 [K05095; EC 2.7.10.1]
  PDGFD (141939771): platelet derived growth factor C/D [K05450]
  PDGFC (141942138): platelet derived growth factor C/D [K05450]
  BAIAP2 (141952322): BAI1-associated protein 2 [K05627]
  141948271: actin beta/gamma 1 [K05692]
  ACTB (141950598): actin beta/gamma 1 [K05692]
  ACTG1 (141951960): actin beta/gamma 1 [K05692]
  ACTN4 (141938749): actinin alpha 1/4 [K05699]
  ACTN1 (141943210): actinin alpha 1/4 [K05699]
  VCL (141945863): vinculin [K05700]
  SRC (141951900): tyrosine-protein kinase Src [K05704; EC 2.7.10.2]
  FN1 (141945081): fibronectin 1 [K05717]
  ITGB1 (141943041): integrin beta 1 [K05719]
  FGD3 (141947994): FYVE, RhoGEF and PH domain containing 3 [K05722]
  PTK2 (141951925): focal adhesion kinase 1 [K05725; EC 2.7.10.2]
  BCAR1 (141948816): breast cancer anti-estrogen resistance 1 [K05726]
  ARHGEF6 (141949287): Rho guanine nucleotide exchange factor 6 [K05729]
  VAV1 (141937165): guanine nucleotide exchange factor VAV [K05730]
  VAV3 (141946605): guanine nucleotide exchange factor VAV [K05730]
  VAV2 (141953036): guanine nucleotide exchange factor VAV [K05730]
  TIAM1 (141939101): T-lymphoma invasion and metastasis-inducing protein 1 [K05731]
  ARHGAP35 (141938533): glucocorticoid receptor DNA-binding factor 1 [K05732]
  PAK3 (141949268): p21-activated kinase 3 [K05733; EC 2.7.11.1]
  PAK6 (141950282): p21-activated kinase 6 [K05735; EC 2.7.11.1]
  PAK5 (141941537): p21-activated kinase 5 [K05736; EC 2.7.11.1]
  GIT1 (141952693): G protein-coupled receptor kinase interactor 1 [K05737]
  DIAPH2 (141949475): diaphanous 2 [K05741]
  SLC9A1 (141954631): solute carrier family 9 (sodium/hydrogen exchanger), member 1 [K05742]
  LIMK1 (141952504): LIM domain kinase 1 [K05743; EC 2.7.11.1]
  LIMK2 (141951465): LIM domain kinase 2 [K05744; EC 2.7.11.1]
  DIAPH3 (141939567): diaphanous 3 [K05745]
  ENAH (141941320): enabled [K05746]
  WASF2 (141954675): WAS protein family, member 2 [K05748]
  CYFIP1 (141939366): cytoplasmic FMR1 interacting protein [K05749]
  CYFIP2 (141949561): cytoplasmic FMR1 interacting protein [K05749]
  NCKAP1L (141936589): NCK-associated protein 1 [K05750]
  NCKAP1 (141945100): NCK-associated protein 1 [K05750]
  ABI2 (141945214): abl interactor 2 [K05751]
  BRK1 (141947819): chromosome 3 open reading frame 10 [K05752]
  WASF1 (141940780): WAS protein family, member 1 [K05753]
  ARPC5 (141946757): actin related protein 2/3 complex, subunit 5 [K05754]
  ARPC5L (141953147): actin related protein 2/3 complex, subunit 5 [K05754]
  ARPC4 (141947651): actin related protein 2/3 complex, subunit 4 [K05755]
  ARPC3 (141951315): actin related protein 2/3 complex, subunit 3 [K05756]
  ARPC1A (141950746): actin related protein 2/3 complex, subunit 1A/1B [K05757]
  ARPC1B (141950835): actin related protein 2/3 complex, subunit 1A/1B [K05757]
  ARPC2 (141945388): actin related protein 2/3 complex, subunit 2 [K05758]
  PFN4 (141941196): profilin [K05759]
  PFN2 (141947332): profilin [K05759]
  PXN (141951219): paxillin [K05760]
  RDX (141939746): radixin [K05762]
  MSN (141949459): moesin [K05763]
  TMSB4X (141939315): thymosin, beta 4 [K05764]
  CFL2 (141943284): cofilin [K05765]
  SSH1 (141951412): protein phosphatase slingshot [K05766; EC 3.1.3.16, 3.1.3.48]
  SSH2 (141952722): protein phosphatase slingshot [K05766; EC 3.1.3.16, 3.1.3.48]
  IQGAP2 (141937565): Ras GTPase-activating-like protein IQGAP2/3 [K05767]
  SCIN (141941230): gelsolin [K05768]
  GSN (141953078): gelsolin [K05768]
  141939712: Rho guanine nucleotide exchange factor 4/29 [K05769]
  SPATA13 (141939721): Rho guanine nucleotide exchange factor 4/29 [K05769]
  ARHGEF4 (141947094): Rho guanine nucleotide exchange factor 4/29 [K05769]
  PPP1CB (141941204): serine/threonine-protein phosphatase PP1 catalytic subunit [K06269; EC 3.1.3.16]
  PPP1CA (141950173): serine/threonine-protein phosphatase PP1 catalytic subunit [K06269; EC 3.1.3.16]
  PPP1CC (141951199): serine/threonine-protein phosphatase PP1 catalytic subunit [K06269; EC 3.1.3.16]
  PPP1R12A (141944296): protein phosphatase 1 regulatory subunit 12A [K06270]
  ITGB2 (141945038): integrin beta 2 [K06464]
  ITGA2B (141953439): integrin alpha 2B [K06476]
  ITGA1 (141937724): integrin alpha 1 [K06480]
  ITGA2 (141938390): integrin alpha 2 [K06481]
  ITGA3 (141953646): integrin alpha 3 [K06482]
  ITGA4 (141945226): integrin alpha 4 [K06483]
  ITGA6 (141945275): integrin alpha 6 [K06485]
  ITGAV (141945105): integrin alpha V [K06487]
  ITGB3 (141953683): integrin beta 3 [K06493]
  ITGB4 (141952059): integrin beta 4 [K06525]
  ITGA7 (141936701): integrin alpha 7 [K06583]
  ITGA8 (141942112): integrin alpha 8 [K06584]
  ITGA9 (141948828): integrin alpha 9 [K06585]
  ITGA10 (141936181): integrin alpha 10 [K06586]
  ITGA11 (141948108): integrin alpha 11 [K06587]
  ITGB5 (141945444): integrin beta 5 [K06588]
  ITGB6 (141945333): integrin beta 6 [K06589]
  ITGB8 (141941045): integrin beta 8 [K06591]
  ARHGEF12 (141935185): Rho guanine nucleotide exchange factor 12 [K07532]
  KRAS (141944589): GTPase KRas [K07827]
  NRAS (141954378): GTPase NRas [K07828]
  RRAS2 (141950240): Ras-related protein R-Ras2 [K07830]
  MRAS (141945409): Ras-related protein M-Ras [K07831]
  RAC2 (141944537): Ras-related C3 botulinum toxin substrate 2 [K07860]
  RAC3 (141952366): Ras-related C3 botulinum toxin substrate 3 [K07861]
  EZR (141940921): ezrin [K08007]
  LPAR5 (141936960): lysophosphatidic acid receptor 5 [K08390]
  MYL2 (141951321): myosin regulatory light chain 2 [K10351]
  MYH9 (141944555): myosin heavy chain 9/10/11/14 [K10352]
  MYH11 (141950660): myosin heavy chain 9/10/11/14 [K10352]
  MYH10 (141951967): myosin heavy chain 9/10/11/14 [K10352]
  PPP1R12B (141954444): protein phosphatase 1 regulatory subunit 12B [K12329]
  MYL9 (141951749): myosin regulatory light chain 9 [K12755]
  MYL10 (141952497): myosin regulatory light chain 10 [K12756]
  141947594: myosin regulatory light chain 2, smooth muscle minor isoform isoform X1 [K12757]
  DOCK1 (141946171): dedicator of cytokinesis protein 1 [K13708]
  ARHGEF7 (141939462): Rho guanine nucleotide exchange factor 7 [K13710]
  IQGAP1 (141948076): Ras GTPase-activating-like protein IQGAP1 [K16848]
  ACTR2 (141941499): actin-related protein 2 [K17260]
  PDGFB (141944490): platelet-derived growth factor subunit B [K17386]
  ROCK2 (141940535): Rho-associated protein kinase 2 [K17388; EC 2.7.11.39]
  FGF1 (141949705): fibroblast growth factor 1 [K18496]
  ACTR3B (141943493): actin-related protein 3 [K18584]
  ACTR3 (141945470): actin-related protein 3 [K18584]
  FGF23 (141943847): fibroblast growth factor 23 [K22428]
  FGF19 (141950203): fibroblast growth factor 19 [K22603]
  WASL (141944086): neural Wiskott-Aldrich syndrome protein [K23612]
  CYRIA (141940527): CYFIP-related Rac1 interactor [K27976]

Name of this pathway: Regulation of actin cytoskeleton - Strix uralensis (Ural owl)
KEGG pathway sura04810
Class: Cellular Processes > Cell motility
